Organism: Utricularia gibba
Source: MapMan bin assignment (PLAZA 5.0)

Genes assigned to this bin (1):
- unitig_748.g7863

MapMan bin: RNA processing > organelle machinery > pre-mRNA splicing > plastidial RNA splicing > group-II intron splicing > splicing factor (mTERF4)
Identifier: 16.11.4.1.1.6
Parent bin: RNA processing > organelle machinery > pre-mRNA splicing > plastidial RNA splicing > group-II intron splicing
